AMP biosynthesis via de novo pathway in Winogradskyella arenosi

Class: Purine metabolism. Proteins placed by automatic annotation (unreviewed entries).

Sub-pathway: AMP from IMP
Step 1 of 2: adenylosuccinate synthase (EC 6.3.4.4). Genes: purA (DFQ08_102256, A0A368ZFL2)
  IMP + L-aspartate + GTP = N(6)-(1,2-dicarboxyethyl)-AMP + GDP + phosphate + 2 H(+) [RHEA:15753]
Step 2 of 2: adenylosuccinate lyase (EC 4.3.2.2). Genes: DFQ08_103217 (A0A368ZDR5)
  N(6)-(1,2-dicarboxyethyl)-AMP = fumarate + AMP [RHEA:16853]
  (2S)-2-[5-amino-1-(5-phospho-beta-D-ribosyl)imidazole-4-carboxamido]succinate = 5-amino-1-(5-phospho-beta-D-ribosyl)imidazole-4-carboxamide + fumarate [RHEA:23920]
